Vitamin B6 metabolism - Aspergillus clavatus
KEGG pathway act00750
Organism: Aspergillus clavatus (Eukaryotes > Fungi > Ascomycetes > Eurotiomycetes)
Projected from a reference pathway through KEGG orthologs, so not all of it need apply to this organism.
Class: Metabolism > Metabolism of cofactors and vitamins

## Reactions
- 2-Oxo-3-hydroxy-4-phosphobutanoate <=> O-Phospho-4-hydroxy-L-threonine. O-Phospho-4-hydroxy-L-threonine + 2-Oxoglutarate <=> 2-Oxo-3-hydroxy-4-phosphobutanoate + L-Glutamate (R05085, EC 2.6.1.52). Catalysed by phosphoserine aminotransferase: ACLA_095570.
- Pyridoxine phosphate => Pyridoxal phosphate. Pyridoxine phosphate + Oxygen <=> Hydrogen peroxide + Pyridoxal phosphate (R00278, EC 1.4.3.5). Catalysed by pyridoxamine 5'-phosphate oxidase: ACLA_013880, ACLA_014030.
- D-Ribose 5-phosphate + D-Glyceraldehyde 3-phosphate + L-Glutamine => Pyridoxal phosphate. D-Ribose 5-phosphate + D-Glyceraldehyde 3-phosphate + L-Glutamine <=> Pyridoxal phosphate + L-Glutamate + 3 H2O + Orthophosphate (R10089, EC 4.3.3.6). Catalysed by pyridoxal 5'-phosphate synthase pdxS subunit: ACLA_012430; pyridoxal 5'-phosphate synthase pdxT subunit: ACLA_080410.
- O-Phospho-4-hydroxy-L-threonine => 4-Hydroxy-L-threonine. O-Phospho-4-hydroxy-L-threonine + H2O <=> 4-Hydroxy-L-threonine + Orthophosphate (R05086, EC 4.2.3.1). Catalysed by threonine synthase: ACLA_036950.
- Pyridoxine <=> Pyridoxal. Pyridoxine + NADP+ <=> Pyridoxal + NADPH + H+ (R01708, EC 1.1.1.65). Catalysed by pyridoxine 4-dehydrogenase: ACLA_002770, ACLA_025270.
- Pyridoxal => Pyridoxal phosphate. ATP + Pyridoxal <=> ADP + Pyridoxal phosphate (R00174, EC 2.7.1.35). Catalysed by pyridoxine kinase: ACLA_031380.
- Pyridoxine <=> Pyridoxal. Pyridoxine + Oxygen <=> Pyridoxal + Hydrogen peroxide (R01711, EC 1.4.3.5). Catalysed by pyridoxamine 5'-phosphate oxidase: ACLA_013880, ACLA_014030.
- Pyridoxine => Pyridoxine phosphate. ATP + Pyridoxine <=> ADP + Pyridoxine phosphate (R01909, EC 2.7.1.35). Catalysed by pyridoxine kinase: ACLA_031380.
- Pyridoxamine phosphate => Pyridoxal phosphate. Pyridoxamine phosphate + H2O + Oxygen <=> Pyridoxal phosphate + Ammonia + Hydrogen peroxide (R00277, EC 1.4.3.5). Catalysed by pyridoxamine 5'-phosphate oxidase: ACLA_013880, ACLA_014030.
- Pyridoxamine <=> Pyridoxal. Pyridoxamine + H2O + Oxygen <=> Pyridoxal + Ammonia + Hydrogen peroxide (R01710, EC 1.4.3.5). Catalysed by pyridoxamine 5'-phosphate oxidase: ACLA_013880, ACLA_014030.
- Pyridoxamine => Pyridoxamine phosphate. ATP + Pyridoxamine <=> ADP + Pyridoxamine phosphate (R02493, EC 2.7.1.35). Catalysed by pyridoxine kinase: ACLA_031380.

## Compounds on the reference map, across all species
Pyridoxal phosphate; L-Glutamine; D-Ribose 5-phosphate; D-Glyceraldehyde 3-phosphate; Succinate semialdehyde; Pyridoxal; Glycolaldehyde; D-Erythrose 4-phosphate; Pyridoxine; Pyridoxamine; Pyridoxine phosphate; Pyridoxamine phosphate; 4-Pyridoxate; 4-Pyridoxolactone; 2-(Acetamidomethylene)succinate; 3-Hydroxy-2-methylpyridine-5-carboxylate; 4-Phospho-D-erythronate; 2-(Hydroxymethyl)-4-oxobutanoate; 3-Hydroxy-2-methylpyridine-4,5-dicarboxylate; 2-(Hydroxymethyl)-3-(acetamidomethylene)succinate; 3-Hydroxy-4-hydroxymethyl-2-methylpyridine-5-carboxylate; 2-Methyl-3-hydroxy-5-formylpyridine-4-carboxylate; Isopyridoxal; 5-Pyridoxolactone; 2-Oxo-3-hydroxy-4-phosphobutanoate; O-Phospho-4-hydroxy-L-threonine; 4-Hydroxy-L-threonine; 2-Amino-3-oxo-4-phosphonooxybutyrate; 3-Amino-2-oxopropyl phosphate

## Modules complete in this genome
- Pyridoxal phosphate biosynthesis, R5P + glyceraldehyde-3P + glutamine => pyridoxal-P (M00916)

## Related pathways
- Glycolysis / Gluconeogenesis; Pentose phosphate pathway; Glyoxylate and dicarboxylate metabolism; Butanoate metabolism; Thiamine metabolism
